EMBL GEMs Arcobacter anaerophilus IR 1: Exchange and demand reactions
Organism: Arcobacter anaerophilus IR 1
118 reactions.

Boundary reactions, extracellular space, both ways: H2O; H+; 2-Phosphoglycolate; L-Leucine; 3 Hydroxyphenylacetic acid; 3-Methylbutanoic acid; L-alanine-D-glutamate-meso-2,6-diaminoheptanedioate; 4-Hydroxybenzoate; L-Alanine; Chloride; Acetaldehyde; Acetate; Choline; Phosphate; Ammonium; Adenine; L-Malate; D-Alanyl-D-alanine; L-Asparagine; D-Alanine; L-Glutamine; Glycine; L-Serine; L-Threonine; L-Arginine; Allantoin; Cys-Gly; N-Acetyl-D-glucosamine(anhydrous)N-Acetylmuramic acid; D Arabinose; Fe3+; L-Lysine; Ornithine; Arsenite; Arsenate; Potassium; L-Proline; Methanol; Butyrate (n-C4:0); Benzoate; Calcium; Catechol; Citrate; Magnesium; Mn2+; Co2+; Zinc; Succinate; Formate; Oxalate; CO2; Cu2+; O2; L-Glutamate; D-Serine; Ethanolamine; Ethanol; H2; Fe2+; Enterochelin; Fe-enterobactin; Fumarate; Glycerophosphoglycerol; Galactitol; Reduced glutathione; D-Glucuronate; D-Glyceraldehyde; Glycine betaine; Glycolate; Glycerol; 4-Amino-4-deoxy-L-arabinose modified core oligosaccharide lipid A (G. metallireducens, variant 1); Oxidized glutathione; Hydrogen peroxide; Guanine; Hydrogen sulfide; Protoheme; 4-Hydroxyphenylacetate; Hypoxanthine; Taurine; L-Isoleucine; L-Lactate; L-Methionine; L Methionine S oxide; Molybdate; Undecaprenyl-diphospho-N-acetylmuramoyl-(N-acetylglucosamine)-L-ala-D-glu-meso-2,6-diaminopimeloyl-D-ala-D-ala; Undecaprenyl diphosphate; Nitrite; UMP; Nitrate; Undecaprenyl diphosphate galactose-rhamnose-mannose-abequose-acetyl; Phenylacetic acid; Propionate (n-C3:0); D-O-Phosphoserine; Putrescine; P-methyltoluene; Pyridoxine; Pyruvate; Sulfate; L-Tyrosine; L-Valine; Ribitol; Spermidine; Urea; Salmochelin-S4-Fe-III; Salmochelin-S4; Sulfite; Sulfur; L-tartrate; Toluene; Thiosulfate; Undecaprenyl phosphate; Uracil.
Boundary reactions, cytosol, leaves the system: 2-Octaprenyl-6-hydroxyphenol; P-Cresol; 5'-deoxyribose; 4-hydroxy-5-methyl-3(2H)-furanone; Lipoate (protein bound); Molybdate; Siroheme.